Organism: Spirodela polyrhiza
Source: MapMan bin assignment (PLAZA 5.0)

Component CPSF160/Yhh1 (1):
Spipo1G0093900

Phosphatase component Ssu72 (1):
Spipo3G0050100

Component CPSF100/Ydh1 (1):
Spipo22G0014300

Nuclease component CPSF73-I (1):
Spipo0G0102800

Nuclease component CPSF73-II (1):
Spipo5G0051500

Component CPSF30/Yth1 (1):
Spipo8G0026400

Component Pfs2/FY (1):
Spipo22G0004900

Ubiquitin ligase component PQT3/MPE1 (1):
Spipo15G0011700

Component Symplekin/Pta1 (2):
Spipo29G0018100, Spipo3G0093500

MapMan bin: RNA processing > RNA 3'-end processing > mRNA polyadenylation > Cleavage and Polyadenylation Specificity Factor (CPSF) complex
Identifier: 16.3.1.2
Parent bin: RNA processing > RNA 3'-end processing > mRNA polyadenylation
Child terms with annotated genes: RNA processing > RNA 3'-end processing > mRNA polyadenylation > Cleavage and Polyadenylation Specificity Factor (CPSF) complex > component CPSF160/Yhh1 (1); RNA processing > RNA 3'-end processing > mRNA polyadenylation > Cleavage and Polyadenylation Specificity Factor (CPSF) complex > phosphatase component Ssu72 (1); RNA processing > RNA 3'-end processing > mRNA polyadenylation > Cleavage and Polyadenylation Specificity Factor (CPSF) complex > component CPSF100/Ydh1 (1); RNA processing > RNA 3'-end processing > mRNA polyadenylation > Cleavage and Polyadenylation Specificity Factor (CPSF) complex > nuclease component CPSF73-I (1); RNA processing > RNA 3'-end processing > mRNA polyadenylation > Cleavage and Polyadenylation Specificity Factor (CPSF) complex > nuclease component CPSF73-II (1); RNA processing > RNA 3'-end processing > mRNA polyadenylation > Cleavage and Polyadenylation Specificity Factor (CPSF) complex > component CPSF30/Yth1 (1); RNA processing > RNA 3'-end processing > mRNA polyadenylation > Cleavage and Polyadenylation Specificity Factor (CPSF) complex > component Pfs2/FY (1); RNA processing > RNA 3'-end processing > mRNA polyadenylation > Cleavage and Polyadenylation Specificity Factor (CPSF) complex > ubiquitin ligase component PQT3/MPE1 (1); RNA processing > RNA 3'-end processing > mRNA polyadenylation > Cleavage and Polyadenylation Specificity Factor (CPSF) complex > component Symplekin/Pta1 (2)
